Organism: Candidatus Rhodoluna planktonica. Proteins placed by automatic annotation (unreviewed entries).

Sub-pathway: GMP from XMP (L-Gln route)
Step 1 of 1: GMP synthase (glutamine-hydrolyzing) (EC 6.3.5.2). Genes: guaA (A4Z71_05695, A0A1D9E057)
  XMP + L-glutamine + ATP + H2O = GMP + L-glutamate + AMP + diphosphate + 2 H(+) [RHEA:11680]

Pathway: GMP biosynthesis (purine metabolism) in Candidatus Rhodoluna planktonica.
